Tricarboxylic acid cycle in Aestuariispira insulae

Class: Carbohydrate metabolism. Proteins placed by automatic annotation (unreviewed entries).

Sub-pathway: isocitrate from oxaloacetate
Step 1 of 2: citrate synthase (unknown stereospecificity) (EC 2.3.3.16); citrate (Si)-synthase (EC 2.3.3.1). Genes: DFP90_10168 (A0A3D9HWJ4)
  oxaloacetate + acetyl-CoA + H2O = citrate + CoA + H(+) [RHEA:16845]
Step 2 of 2: aconitate hydratase (EC 4.2.1.3); 2-methylisocitrate dehydratase (EC 4.2.1.99). Genes: DFP90_11913 (A0A3D9H2N1), DFP90_109100 (A0A3D9HFI9)
  citrate = D-threo-isocitrate [RHEA:10336]
  (2S,3R)-3-hydroxybutane-1,2,3-tricarboxylate = 2-methyl-cis-aconitate + H2O [RHEA:17941]

Sub-pathway: succinate from succinyl-CoA (ligase route)
Step 1 of 1: succinate--CoA ligase (ADP-forming) (EC 6.2.1.5); succinate--CoA ligase (GDP-forming) (EC 6.2.1.4). Genes: sucD (DFP90_1154, A0A3D9H4Z7), sucD (DFP90_10382, A0A3D9HP75)
  succinate + ATP + CoA = succinyl-CoA + ADP + phosphate [RHEA:17661]
  GTP + succinate + CoA = succinyl-CoA + GDP + phosphate [RHEA:22120]
Step 1 of 1: succinate--CoA ligase (ADP-forming) (EC 6.2.1.5); succinate--CoA ligase (GDP-forming) (EC 6.2.1.4); malate--CoA ligase (EC 6.2.1.9). Genes: sucC (DFP90_1155, A0A3D9H444), sucC (DFP90_10383, A0A3D9HP61)
  succinate + ATP + CoA = succinyl-CoA + ADP + phosphate [RHEA:17661]
  GTP + succinate + CoA = succinyl-CoA + GDP + phosphate [RHEA:22120]
  (S)-malate + ATP + CoA = (S)-malyl-CoA + ADP + phosphate [RHEA:26193]

Sub-pathway: fumarate from succinate (eukaryal route)
Step 1 of 1: succinate dehydrogenase (EC 1.3.5.1). Genes: DFP90_1011088 (A0A3D9HXZ2), DFP90_1011089 (A0A3D9HZF2)
  a quinone + succinate = fumarate + a quinol [RHEA:40523]

Sub-pathway: (S)-malate from fumarate
Step 1 of 1: fumarate hydratase (EC 4.2.1.2). Genes: fumC (DFP90_101589, A0A3D9HWK6)
  (S)-malate = fumarate + H2O [RHEA:12460]

Not placed at a step:
Other members. Genes: DFP90_1011087 (A0A3D9HXR0)
